Pathway: DNA replication - Bartonella alsatica
KEGG pathway bals03030
Organism: Bartonella alsatica (Prokaryotes > Bacteria > Alphaproteobacteria > Bartonella)
Derived from the reference map by orthology, which does not show that the pathway is active here.
Class: Genetic Information Processing > Replication and repair

[Genes]
dnaQ (HWV54_03980): DNA polymerase III subunit epsilon [K02342; EC 2.7.7.7]
dnaE (HWV54_00730): DNA polymerase III subunit alpha [K02337; EC 2.7.7.7]
HWV54_05035: DNA polymerase III subunit gamma/tau [K02343; EC 2.7.7.7]
HWV54_00570: DNA polymerase III subunit delta' [K02341; EC 2.7.7.7]
HWV54_03735: DNA polymerase III subunit delta [K02340; EC 2.7.7.7]
HWV54_06185: DNA polymerase III subunit chi [K02339; EC 2.7.7.7]
HWV54_04490: DNA polymerase III subunit beta [K02338; EC 2.7.7.7]
HWV54_06095: replicative DNA helicase [K02314; EC 5.6.2.3]
HWV54_01535: DNA primase [K02316; EC 2.7.7.101]
ssb (HWV54_00845): single-stranded DNA-binding protein [K03111]
rnhA (HWV54_05670): ribonuclease HI [K03469; EC 3.1.26.4]
HWV54_05570: ribonuclease HII [K03470; EC 3.1.26.4]
polA (HWV54_03985): DNA polymerase I [K02335; EC 2.7.7.7]
ligA (HWV54_01375): NAD-dependent DNA ligase LigA [K01972; EC 6.5.1.2]
